DNA replication in [Actinobacillus] rossii

Class: Genetic information processing. Proteins placed by automatic annotation (unreviewed entries).

Member: ribonucleoside-diphosphate reductase (EC 1.17.4.1). Genes: nrdA (NCTC10801_02079, A0A380U0Z7)
  a 2'-deoxyribonucleoside 5'-diphosphate + [thioredoxin]-disulfide + H2O = a ribonucleoside 5'-diphosphate + [thioredoxin]-dithiol [RHEA:23252]
Other members. Genes: nrdB (NCTC10801_01562, A0A380TUX7)
